Pathway: Atrazine degradation - Vibrio spartinae
KEGG pathway vsr00791
Organism: Vibrio spartinae (Prokaryotes > Bacteria > other Gammaproteobacteria > Vibrio)
The steps and any description are KEGG's general ones. This genome's genes are matched to them by orthology.
Class: Metabolism > Xenobiotics biodegradation and metabolism

Reactions
* Urea => Urea-1-carboxylate. ATP + Urea + HCO3- <=> ADP + Orthophosphate + Urea-1-carboxylate (R00774, EC 6.3.4.6). Catalysed by urea/guanidine carboxylase: accA1 (Vspart_00013).
* Urea-1-carboxylate => CO2. Urea-1-carboxylate + H2O <=> 2 CO2 + 2 Ammonia (R00005, EC 3.5.1.54). Catalysed by allophanate hydrolase: atzF (Vspart_00012).
* ATP + Guanidine + HCO3- <=> ADP + Orthophosphate + Carboxyguanidine (R13626, EC 6.3.4.26). Catalysed by urea/guanidine carboxylase: accA1.
* Carboxyguanidine + H2O <=> Urea-1-carboxylate + Ammonia (R13628, EC 3.5.1.140). Catalysed by carboxyguanidine deiminase: Vspart_00015; carboxyguanidine deiminase: Vspart_00014.
